Pathway: Renin-angiotensin system - Phascolarctos cinereus (koala)
KEGG pathway pcw04614
Organism: Phascolarctos cinereus (koala) (Eukaryotes > Animals > Mammals > other Metatheria)
Derived from the reference map by orthology, which does not show that the pathway is active here.
Class: Organismal Systems > Endocrine system

Interactions and regulation (reference wiring, genes placed by orthology):
- Key: -> activation, -| inhibition, => induced expression, =| repressed expression, --- binding, -+- dissociation, ..> indirect effect, -/- lost interaction, ... state change.
- Angiotensin (1-7) -> MAS1
- Alamandine -> MRGPRD
- REN -> ATP6AP2
- Angiotensin II -> AGTR2; AGTR1
- Angiotensin A -> AGTR2; AGTR1
- Angiotensin IV -> LNPEP
- Angiotensin III -> AGTR2; AGTR1

Genes:
- LNPEP (110223535): cystinyl aminopeptidase [K01257; EC 3.4.11.3]
- 110215741: LOW QUALITY PROTEIN: angiotensin-converting enzyme-like [K01283; EC 3.4.15.1]
- 110215742: LOW QUALITY PROTEIN: angiotensin-converting enzyme-like [K01283; EC 3.4.15.1]
- PRCP (110213375): lysosomal Pro-X carboxypeptidase [K01285; EC 3.4.16.2]
- PREP (110201360): prolyl oligopeptidase [K01322; EC 3.4.21.26]
- CMA1 (110206962): chymase [K01329; EC 3.4.21.39]
- REN (110219584): renin [K01380; EC 3.4.23.15]
- MME (110210116): neprilysin isoform X1 [K01389; EC 3.4.24.11]
- THOP1 (110223381): thimet oligopeptidase [K01392; EC 3.4.24.15]
- NLN (110222303): neurolysin [K01393; EC 3.4.24.16]
- AGTR1 (110204798): type-1 angiotensin II receptor [K04166]
- AGTR2 (110192378): type-2 angiotensin II receptor [K04167]
- MAS1 (110208611): proto-oncogene Mas-like [K04303]
- MRGPRD (110197198): mas-related G-protein coupled receptor member D [K08392]
- CPA3 (110203333): carboxypeptidase A3 [K08780; EC 3.4.17.1]
- ACE2 (110222490): LOW QUALITY PROTEIN: angiotensin-converting enzyme 2 [K09708; EC 3.4.17.23]
- AGT (110217880): angiotensinogen [K09821]
- ANPEP (110193396): aminopeptidase N [K11140; EC 3.4.11.2]
- ENPEP (110218622): LOW QUALITY PROTEIN: glutamyl aminopeptidase [K11141; EC 3.4.11.7]
- 110192388: LOW QUALITY PROTEIN: lysosomal protective protein-like [K13289; EC 3.4.16.5]
- CTSA (110193676): lysosomal protective protein isoform X1 [K13289; EC 3.4.16.5]
- ATP6AP2 (110194635): renin receptor [K19514]
